NAD biosynthesis in Nostoc azollae 0708

Genome GCF_000196515.1 (Cyanobacteriota); 9 of 9 orthologous groups present.

- NadB, Aspartate oxidase (COG0029; EC 1.4.3.16): AAZO_RS02150 (WP_013190007.1, 556 aa)
  L-aspartate + O2 = iminosuccinate + H2O2
- NadA, Quinolinate synthase (COG0379; EC 2.5.1.72): AAZO_RS13880 (WP_013191750.1, 320 aa)
  iminosuccinate + dihydroxyacetone phosphate = quinolinate + phosphate + 2 H2O + H(+)
- NadC, Nicotinate-nucleotide pyrophosphorylase (COG0157; EC 2.4.2.19): AAZO_RS10110 (WP_013191172.1, 290 aa)
  nicotinate beta-D-ribonucleotide + CO2 + diphosphate = quinolinate + 5-phospho-alpha-D-ribose 1-diphosphate + 2 H(+)
- PncB, Nicotinate phosphoribosyltransferase (COG1488; EC 6.3.4.21): AAZO_RS15325 (WP_013191943.1, 458 aa)
  5-phospho-alpha-D-ribose 1-diphosphate + nicotinate + ATP + H2O = nicotinate beta-D-ribonucleotide + ADP + phosphate + diphosphate
- NadD, Nicotinate mononucleotide adenylyltransferase (COG1057; EC 2.7.7.18): AAZO_RS03925 (WP_013190255.1, 208 aa)
  nicotinate beta-D-ribonucleotide + ATP + H(+) = deamido-NAD(+) + diphosphate
- NadE, NAD+ synthase (COG0171; EC 6.3.1.5): AAZO_RS15310 (WP_013191940.1, 557 aa)
  deamido-NAD(+) + NH4(+) + ATP = AMP + diphosphate + NAD(+) + H(+)
- NadR, Nicotinamide mononucleotide adenylyltransferase (COG1056; EC 2.7.7.1): AAZO_RS38150 (WP_228371176.1, 202 aa)
  beta-nicotinamide D-ribonucleotide + ATP + H(+) = diphosphate + NAD(+)
- PncC, Nicotinamide mononucleotide deamidase (COG1546; EC 3.5.1.42): AAZO_RS23355 (WP_013193046.1, 416 aa)
  beta-nicotinamide D-ribonucleotide + H2O = nicotinate beta-D-ribonucleotide + NH4(+)
- NadR3, Ribosylnicotinamide kinase (COG3172; EC 2.7.1.22): AAZO_RS38150 (WP_228371176.1, 202 aa), AAZO_RS38155 (WP_228371177.1, 79 aa)
  beta-nicotinamide D-riboside + ATP = beta-nicotinamide D-ribonucleotide + ADP + H(+)
